Protein biosynthesis > ribosome biogenesis > small ribosomal subunit (SSU) > SSU proteome > component RPS18
Coffea canephora, MapMan bin assignment (PLAZA 5.0)

Identifier: 17.1.3.1.20
Parent bin: Protein biosynthesis > ribosome biogenesis > small ribosomal subunit (SSU) > SSU proteome

Genes assigned to this bin (1):
- Cc03_g03770
